Organism: Gossypium hirsutum
Source: MapMan bin assignment (PLAZA 5.0)

Component (2):
Gohir.A04G090600, Gohir.D04G130600

MapMan bin: RNA processing > RNA modification > adenosine deamination > TAD2-TAD3 tRNA adenosine deaminase complex
Identifier: 16.5.1.2
Parent bin: RNA processing > RNA modification > adenosine deamination
Child terms with annotated genes: RNA processing > RNA modification > adenosine deamination > TAD2-TAD3 tRNA adenosine deaminase complex > component TAD2 (2)
